Sphingolipid biosynthesis in Solanum tuberosum

Organism: Solanum tuberosum. PlantSEED functional roles with their genes and reactions; genes were assigned by protein similarity to curated Arabidopsis enzymes.

Serine palmitoyltransferase (EC 2.3.1.50)
  genes: PGSC0003DMP400031073, PGSC0003DMP400054097, PGSC0003DMP400046798
  L-Serine + H+ + Palmitoyl-CoA <=> CoA + CO2 + 3-Dehydrosphinganine
3-dehydrosphinganine reductase (EC 1.1.1.102)
  genes: PGSC0003DMP400020945, PGSC0003DMP400007521, PGSC0003DMP400007519
  NADP + Sphinganine <=> NADPH + H+ + 3-Dehydrosphinganine
Sphinganine kinase (EC 2.7.1.91)
  genes: PGSC0003DMP400009010, PGSC0003DMP400038748
  ATP + Sphinganine <=> ADP + H+ + Sphinganine 1-phosphate
Sphinganine C(4)-monooxygenase (EC 1.14.13.169)
  genes: PGSC0003DMP400044311, PGSC0003DMP400011587, PGSC0003DMP400044312, PGSC0003DMP400044315, PGSC0003DMP400006053, PGSC0003DMP400054251
  NADPH + O2 + H+ + Sphinganine => H2O + NADP + Phytosphingosine
Dihydrosphingosine delta-4 desaturase (EC 1.14.99.-)
  genes: PGSC0003DMP400039580
  Glucosyl-Ceramides <=> 2 H+ + Glucosyl-Cermaides
Inositol-phosphorylceramide synthase (EC 2.7.8.-)
  genes: PGSC0003DMP400035375, PGSC0003DMP400033341, PGSC0003DMP400019454
  L-1-phosphatidyl-inositols + Plant-Ceramides-I <=> 1,2-Diacyl-sn-glycerol + Inositolphosphoryl-Ceramides
Delta-8-sphingolipid desaturase (EC 1.14.19.4)
  genes: PGSC0003DMP400056245, PGSC0003DMP400032966, PGSC0003DMP400052147, PGSC0003DMP400033669, PGSC0003DMP400033708
  Plant-Ceramides-III <=> 2 H+ + Plant-Ceramides-IV
Ceramide kinase (EC 2.7.1.138)
  genes: PGSC0003DMP400053121
  ATP + Plant-Ceramides-I <=> ADP + H+ + Plant-Ceramide-Phosphate

Class: Lipids

MetaCyc pathways covered: sphingolipid biosynthesis (plants)